Meiosis - yeast - Moniliophthora roreri
KEGG pathway mrr04113
Organism: Moniliophthora roreri (Eukaryotes > Fungi > Basidiomycetes > Agaricomycetes)
The steps and any description are KEGG's general ones. This genome's genes are matched to them by orthology.
Class: Cellular Processes > Cell growth and death

During meiosis, a single round of DNA replication is followed by two rounds of chromosome segregation, called meiosis I and meiosis II. At meiosis I, one pair of sister chromatids recombines with, then segregates from, its homologous pair, while the sister chromatids segregate from each other at meoisis II. In yeast, the switch to enter growth phase or meiosis phase is controlled by nutritional signals. At the onset of meiosis, nutritional signaling pathways converge on transcriptional regulation of Ime1. Ime1 is a transcriptional activator to promote expression of early meiosis-specific genes required for pre-meiotic DNA replication and meiotic recombination. Two of the early meiosis-specific genes, a transcriptional activator, Ndt80, and a CDK2 homolog, Ime2, are required for the transcription of middle meiosis-specific genes, which includes B-type cyclin genes and genes involved in spore wall formation. Polo-like kinase Cdc5, whose expression is activated by Ndt80, is required for the critical step in meiotic progression. Cdc5 regulates sister-kinetochore co-orientation by promoting the localization of Mam1 and Lrs4, components of the co-orientation complex, to kinetochores. Cdc5 also phosphorylates the meiotic cohesin subunit Rec8, which is essential for its cleavage and removal by separase. Moreover, Cdc5 promotes the release of protein phosphatase Cdc14 from the nuclezus, which is required for anaphase I spindle disassembly and exit from meiosis I. The centromeric protein Sgo1 is a key regulator of meiotic chromosome segregation. Sgo1 with PP2A may protect pericentromeric but not arm cohesion of sister chromatids during meiosis I. Sgo1 then disappears at meiosis II to allow sister chromatids to separate.

## Interactions and regulation (reference wiring, genes placed by orthology)
  Key: -> activation, -| inhibition, => induced expression, =| repressed expression, --- binding, -+- dissociation, ..> indirect effect, -/- lost interaction, ... state change.
  D-Glucose is linked to Moror_15652 [GNAI] group (Moror_15652 [GNAI], Moror_15654 [GNAI], Moror_16616 [GNAI], Moror_9763 [GNAI], Moror_10186 [GNAI], Moror_3453 [GNAI], Moror_1266 [GNAI]) (relation type not given)
  Moror_15652 [GNAI] group -> Moror_1263 [adenylate cyclase]
  Moror_212 [KRAS]/Moror_9749 [KRAS] -> Moror_1263 [adenylate cyclase]
  Moror_7751 [HORMAD] -| Moror_6757 [SWE1] (phosphorylation, indirect effect)
  Moror_6757 [SWE1] -| Moror_10554 [CDC28] (phosphorylation)
  Moror_1297 [HRAD1] --- Moror_2500 [HRAD17]
  the complex of Moror_17177 [MAD2] + Moror_11975 [MAD1] -| the complex of Moror_10140 [APC1] group (Moror_10140 [APC1], Moror_3369 [APC2], Moror_6499 [APC3], Moror_13255 [APC4], Moror_415 [APC5], Moror_2861 [APC6], Moror_6331 [APC8], Moror_1227 [APC10], Moror_14822 [APC11]) + Moror_3047 [CDC20]/Moror_14552 [CDC20]
  Moror_10554 [CDC28] -> Moror_7011 [SWI6] (phosphorylation)
  Moror_3206 [ESP1] -| the complex of Moror_14847 [SMC3] + Moror_9374 [SMC1] + Moror_9695 [REC8] + Moror_14183 [STAG1_2]; Moror_1455 [CDC14]
  Moror_1455 [CDC14] -> Moror_10554 [CDC28] (indirect effect)
  Moror_3206 [ESP1] -| the complex of Moror_14847 [SMC3] + Moror_9374 [SMC1] + Moror_9695 [REC8] + Moror_14183 [STAG1_2]
  Moror_17903 [PKA] -| Moror_8065 [RIM15] (phosphorylation)
  Moror_10554 [CDC28] -> Moror_17736 [CDC6] (phosphorylation)
  Moror_17736 [CDC6] --- Moror_3416 [ORC1] group (Moror_3416 [ORC1], Moror_14214 [ORC3], Moror_7372 [ORC4], Moror_6274 [ORC5])
  Moror_3416 [ORC1] group --- Moror_258 [MCM5] group (Moror_258 [MCM5], Moror_4887 [MCM7], Moror_14213 [MCM4], Moror_6382 [MCM2], Moror_12706 [MCM3], Moror_13875 [MCM6])
  the complex of Moror_8964 [PPP2R5] + Moror_13248 [PPP2R1]/Moror_14287 [PPP2C] -> Moror_9695 [REC8] (indirect effect)
  Moror_9110 [CDC45] --- Moror_258 [MCM5] group
  the complex of Moror_12791 [CDC7] + Moror_9019 [DBF4] -> Moror_258 [MCM5] group (phosphorylation)

## Genes
  Moror_10554: cdc2 cyclin-dependent kinase [K04563; EC 2.7.11.22]
  Moror_7011: transcription factor [K06648]
  Moror_17276: mfs monosaccharide transporter [K08139]
  Moror_17277: mfs monosaccharide transporter [K08139]
  Moror_847: sugar transporter [K08139]
  Moror_10531: monosaccharide transporter [K08139]
  Moror_10352: snf 1 [K12761; EC 2.7.11.1]
  Moror_15652: heterotrimeric g-protein alpha gpa3-like protein [K04630]
  Moror_15654: heterotrimeric g-protein alpha gpa3-like protein [K04630]
  Moror_16616: g-protein alpha-subunit [K04630]
  Moror_9763: g protein alpha subunit [K04630]
  Moror_10186: guanine nucleotide-binding protein subunit alpha [K04630]
  Moror_3453: heterotrimeric g-protein alpha gpa3-like protein [K04630]
  Moror_1266: putative g-protein alpha subunit [K04630]
  Moror_212: ras protein [K07827]
  Moror_9749: ras protein [K07827]
  Moror_1263: adenylate cyclase [K01768; EC 4.6.1.1]
  Moror_17903: agc pka protein kinase [K04345; EC 2.7.11.11]
  Moror_17736: cell division control protein 6-like protein [K02213]
  Moror_3416: origin recognition complex subunit 1 [K02603]
  Moror_14214: origin recognition complex subunit 3-like [K02605]
  Moror_7372: origin recognition complex subunit 4 [K02606]
  Moror_6274: origin recognition complex subunit 5 [K02607]
  Moror_6382: dna replication licensing factor cdc19 (cell division control protein 19) [K02540; EC 5.6.2.3]
  Moror_12706: dna replication licensing factor mcm3 [K02541; EC 5.6.2.3]
  Moror_14213: cell division control protein 54 [K02212; EC 5.6.2.3]
  Moror_258: dna replication licensing factor mcm5 [K02209; EC 5.6.2.3]
  Moror_13875: dna replication licensing factor mcm6 [K02542; EC 5.6.2.3]
  Moror_4887: dna replication licensing factor [K02210; EC 5.6.2.3]
  Moror_9110: cell division control protein 45 [K06628]
  Moror_12791: dbf4 -dependent protein kinase hsk1 [K02214; EC 2.7.11.1]
  Moror_9019: g1 s regulator [K02309]
  Moror_8065: serine threonine protein [K12767; EC 2.7.11.36]
  Moror_17735: hypothetical protein [K10878]
  Moror_391: family atpase dmc1 [K10872]
  Moror_1455: phosphoprotein phosphatase [K06639; EC 3.1.3.16, 3.1.3.48]
  Moror_9701: serine threonine-protein phosphatase pp-z [K06269; EC 3.1.3.16]
  Moror_1279: serine threonine-protein phosphatase pp1 [K06269; EC 3.1.3.16]
  Moror_447: camk rad53 protein kinase [K12776; EC 2.7.11.1]
  Moror_7751: meiosis specific protein hop1 [K12778]
  Moror_6757: other wee protein kinase [K03114; EC 2.7.11.1]
  Moror_1297: cell cycle checkpoint protein rad1 [K02830; EC 3.1.11.2]
  Moror_2500: hypothetical protein [K06662]
  Moror_13082: likely protein kinase [K02831; EC 2.7.11.-]
  Moror_10767: camk camkl chk1 protein kinase [K02216; EC 2.7.11.1]
  Moror_3206: cysteine-type endopeptidase [K02365; EC 3.4.22.49]
  Moror_9374: cohesin complex subunit psm1 [K06636]
  Moror_14847: chromosome segregation protein [K06669]
  Moror_9695: rad21 rec8 n terminal domain protein [K12780]
  Moror_14183: mitotic cohesin complex [K06671]
  Moror_17177: dna-binding horma domain-containing protein [K02537]
  Moror_11975: mitotic spindle checkpoint protein mad1 [K06679]
  Moror_10140: anaphase promoting complex subunit 1 [K03348]
  Moror_3369: anaphase-promoting complex subunit 2 [K03349]
  Moror_6499: 20s cyclosome subunit (nuc2 cdc27) [K03350]
  Moror_13255: anaphase-promoting complex component cut20 apc4 [K03351]
  Moror_415: imaginal discs arrested [K03352]
  Moror_2861: cell division control protein 16 [K03353]
  Moror_6331: cell division control protein 23 [K03355]
  Moror_1227: anaphase-promoting complex [K03357]
  Moror_14822: anaphase-promoting complex subunit apc11 [K03358]
  Moror_3047: wd repeat-containing protein slp1 [K03363]
  Moror_14552: cell division control protein [K03363]
  Moror_14348: bub protein kinase [K02178; EC 2.7.11.1]
  Moror_8964: protein phosphatase pp2a0 b subunit gamma isoform [K11584]
  Moror_14287: serine threonine-protein phosphatase pp2a catalytic subunit [K04382; EC 3.1.3.16]
  Moror_13248: protein phosphatase pp2a regulatory subunit a [K03456]

## Compounds on the reference map, across all species
D-Glucose; HCO3-; 3',5'-Cyclic AMP

## Related pathways
  Cell cycle - yeast; Ubiquitin mediated proteolysis
